One subsystem of AGORA2 Pyramidobacter piscolens W5455, a genome-scale metabolic model of Pyramidobacter piscolens W5455, version 2.01: 12 reactions and 19 genes.
Reactions are grouped by the subsystem they have in other AGORA2 strains.

1. 3-deoxy-D-arabino-heptulosonate 7-phosphate synthetase, EC 4.1.2.15
   D-Erythrose 4-phosphate + H2O + Phosphoenolpyruvate -> 2-Dehydro-3-deoxy-D-arabino-heptonate 7-phosphate + phosphate  (cytoplasm)
   Genes: unknown genes and g.1034.peg.1823

2. 3-dehydroquinate synthase, EC 4.2.3.4
   2-Dehydro-3-deoxy-D-arabino-heptonate 7-phosphate -> 3-Dehydroquinate + phosphate  (cytoplasm)
   Genes: g.1034.peg.1792

3. 3-dehydroquinate dehydratase, irreversible, EC 4.2.1.10
   3-Dehydroquinate -> 3-Dehydroshikimate + H2O  (cytoplasm)
   Genes: g.1034.peg.933

4. L-arogenate:2-oxoglutarate aminotransferase, EC 2.6.1.57
   L-Arogenate + Oxaloacetate <-> L-aspartate + Prephenate  (cytoplasm)
   Genes: 352165.3.1615_20.peg or 352165.3.1796_21.peg or 352165.3.1947_21.peg or 352165.3.2210_20.peg or 352165.3.2247_21.peg or 352165.3.2307_21.peg or 352165.3.2347_21.peg or 352165.3.2348_21.peg or 352165.3.269_21.peg or 352165.3.301_21.peg or 352165.3.425_21.peg or 352165.3.624_21.peg

5. prephenate dehydratase, EC 4.2.1.51
   H+ + Prephenate -> CO2 + H2O + keto-phenylpyruvate  (cytoplasm)
   Genes: 352165.3.522_10_13.peg

6. indolepyruvate ferredoxin oxidoreductase (phenylpyvurate), EC 1.2.7.8
   CoA + Oxidized ferredoxin + H+ + keto-phenylpyruvate <-> CO2 + Reduced ferredoxin + phenylacetyl-CoA(4-)  (cytoplasm)

7. phenylacetate-CoA ligase, EC 6.2.1.30
   ATP + CoA + phenylacetate <-> AMP + phenylacetyl-CoA(4-) + Diphosphate  (cytoplasm)

8. Phenylalanine Transaminase, EC 2.6.1.1, 2.6.1.42, 2.6.1.5, 2.6.1.57, 2.6.1.58, 2.6.1.9
   2-Oxoglutarate + L-phenylalanine <-> L-glutamate + keto-phenylpyruvate  (cytoplasm)
   Genes: 352165.3.1615_20.peg or 352165.3.1796_21.peg or 352165.3.1947_21.peg or 352165.3.2210_20.peg or 352165.3.2247_21.peg or 352165.3.2307_21.peg or 352165.3.2347_21.peg or 352165.3.2348_21.peg or 352165.3.269_21.peg or 352165.3.301_21.peg or 352165.3.425_21.peg or 352165.3.624_21.peg

9. shikimate kinase, EC 2.7.1.71
   ATP + Shikimate -> ADP + H+ + Shikimate 5-phosphate  (cytoplasm)
   Genes: 352165.3.1274_1.peg

10. 3-phosphoshikimate 1-carboxyvinyltransferase, EC 2.5.1.19
   Phosphoenolpyruvate + Shikimate 5-phosphate <-> 5-O-(1-Carboxyvinyl)-3-phosphoshikimate + phosphate  (cytoplasm)
   Genes: 352165.3.520.peg

11. chorismate synthase, EC 4.2.3.5
   5-O-(1-Carboxyvinyl)-3-phosphoshikimate -> chorismate + phosphate  (cytoplasm)
   Genes: 352165.3.521_9.peg

12. chorismate mutase, EC 5.4.99.5
   chorismate -> Prephenate  (cytoplasm)
   Genes: 352165.3.522_10_13.peg

Subsystem: Phenylalanine metabolism